# Propanoate metabolism - Mycolicibacterium vanbaalenii
KEGG pathway mva00640
Organism: Mycolicibacterium vanbaalenii (Prokaryotes > Bacteria > Actinomycetota > Mycolicibacterium)
Projected from a reference pathway through KEGG orthologs, so not all of it need apply to this organism.
Class: Metabolism > Carbohydrate metabolism

Propanoyl-CoA metabolism, propanoyl-CoA => succinyl-CoA (module M00741, complete in this genome):
Step 1: Propanoyl-CoA => (S)-Methylmalonyl-CoA. ATP + Propanoyl-CoA + HCO3- <=> ADP + Orthophosphate + (S)-Methylmalonyl-CoA (R01859, EC 6.4.1.3). Catalysed by acetyl-CoA/propionyl-CoA/long-chain acyl-CoA carboxylase, biotin carboxylase, biotin carboxyl carrier protein: Mvan_1664; acetyl-CoA/propionyl-CoA carboxylase carboxyl transferase subunit: Mvan_3758; propionyl-CoA/long-chain acyl-CoA carboxylase carboxyl transferase subunit: Mvan_1677; acyl-CoA carboxylase epsilon subunit: Mvan_1676.
Step 2: (S)-Methylmalonyl-CoA <=> (R)-Methylmalonyl-CoA. (R)-Methylmalonyl-CoA <=> (S)-Methylmalonyl-CoA (R02765, EC 5.1.99.1). Catalysed by methylmalonyl-CoA/ethylmalonyl-CoA epimerase: Mvan_4306.
Step 3: (R)-Methylmalonyl-CoA <=> Succinyl-CoA (R00833, EC 5.4.99.2). Catalysed by methylmalonyl-CoA mutase: Mvan_2762, Mvan_2763; methylmalonyl-CoA mutase, N-terminal domain: Mvan_4261; methylmalonyl-CoA mutase, C-terminal domain: Mvan_4260.

Further reactions:
* Propanoyl-CoA <=> Propenoyl-CoA. Propanoyl-CoA + Oxygen <=> Propenoyl-CoA + Hydrogen peroxide (R12356, EC 1.3.3.6). Catalysed by acyl-CoA oxidase: Mvan_3808.
* Propenoyl-CoA <=> 3-Hydroxypropionyl-CoA. 3-Hydroxypropionyl-CoA <=> Propenoyl-CoA + H2O (R03045, EC 4.2.1.17). Catalysed by enoyl-CoA hydratase: Mvan_2089, Mvan_2741, Mvan_4083, Mvan_4681; 3-hydroxyacyl-CoA dehydrogenase / enoyl-CoA hydratase / 3-hydroxybutyryl-CoA epimerase: Mvan_0915, Mvan_5066.
* 3-Oxopropanoate => Acetyl-CoA. 3-Oxopropanoate + CoA + NAD+ <=> Acetyl-CoA + CO2 + NADH + H+ (R00705, EC 1.2.1.18, 1.2.1.27). Catalysed by malonate-semialdehyde dehydrogenase (acetylating) / methylmalonate-semialdehyde dehydrogenase: Mvan_1362, Mvan_1824.
* 3-Oxopropanoate => Acetyl-CoA. 3-Oxopropanoate + CoA + NADP+ <=> Acetyl-CoA + CO2 + NADPH + H+ (R00706, EC 1.2.1.18). Catalysed by malonate-semialdehyde dehydrogenase (acetylating) / methylmalonate-semialdehyde dehydrogenase: Mvan_1362, Mvan_1824.
* (Z)-But-2-ene-1,2,3-tricarboxylate <=> (2S,3R)-3-Hydroxybutane-1,2,3-tricarboxylate. (2S,3R)-3-Hydroxybutane-1,2,3-tricarboxylate <=> (Z)-But-2-ene-1,2,3-tricarboxylate + H2O (R04425, EC 4.2.1.99). Catalysed by aconitate hydratase A / 2-methylisocitrate dehydratase: Mvan_2745.
* (2S,3R)-3-Hydroxybutane-1,2,3-tricarboxylate <=> Succinate. (2S,3R)-3-Hydroxybutane-1,2,3-tricarboxylate <=> Pyruvate + Succinate (R00409, EC 4.1.3.30). Catalysed by isocitrate/methylisocitrate lyase: Mvan_0801, Mvan_2977.
* Propanoyl-CoA <=> Propionyladenylate. Propionyladenylate + CoA <=> AMP + Propanoyl-CoA (R00926, EC 6.2.1.1, 6.2.1.17). Catalysed by acetyl-CoA synthetase: Mvan_1407, Mvan_1564, Mvan_5425; propionyl-CoA synthetase: Mvan_4765.
* Propionyladenylate <=> Propanoate. ATP + Propanoate <=> Diphosphate + Propionyladenylate (R01354, EC 6.2.1.1, 6.2.1.17). Catalysed by acetyl-CoA synthetase: Mvan_1407, Mvan_1564, Mvan_5425; propionyl-CoA synthetase: Mvan_4765.
* Propanoyl phosphate <=> Propanoyl-CoA. Propanoyl-CoA + Orthophosphate <=> Propanoyl phosphate + CoA (R00921, EC 2.3.1.8). Catalysed by phosphate acetyltransferase: Mvan_0700.
* Thiamin diphosphate + 2-Oxobutanoate => 2-(alpha-Hydroxypropyl)thiamine diphosphate. 2-Oxobutanoate + Thiamin diphosphate <=> 2-(alpha-Hydroxypropyl)thiamine diphosphate + CO2 (R10996, EC 1.2.4.4). Catalysed by 2-oxoisovalerate dehydrogenase E1 component subunit alpha: Mvan_4086; 2-oxoisovalerate dehydrogenase E1 component subunit beta: Mvan_4085.
* 2-(alpha-Hydroxypropyl)thiamine diphosphate + Enzyme N6-(lipoyl)lysine <=> Enzyme N6-(S-propyldihydrolipoyl)lysine + Thiamin diphosphate (R10997, EC 1.2.4.4). Catalysed by 2-oxoisovalerate dehydrogenase E1 component subunit alpha: Mvan_4086; 2-oxoisovalerate dehydrogenase E1 component subunit beta: Mvan_4085.
* Enzyme N6-(S-propyldihydrolipoyl)lysine => Enzyme N6-(dihydrolipoyl)lysine + Propanoyl-CoA. Propanoyl-CoA + Enzyme N6-(dihydrolipoyl)lysine <=> CoA + Enzyme N6-(S-propyldihydrolipoyl)lysine (R10998, EC 2.3.1.168). Catalysed by 2-oxoisovalerate dehydrogenase E2 component (dihydrolipoyl transacylase): Mvan_4084.
* Enzyme N6-(dihydrolipoyl)lysine => Enzyme N6-(lipoyl)lysine. Enzyme N6-(dihydrolipoyl)lysine + NAD+ <=> Enzyme N6-(lipoyl)lysine + NADH + H+ (R07618, EC 1.8.1.4). Catalysed by dihydrolipoyl dehydrogenase: Mvan_0794.
* Propanoate <=> Propanoyl phosphate. ATP + Propanoate <=> ADP + Propanoyl phosphate (R01353, EC 2.7.2.1). Catalysed by acetate kinase: Mvan_0701.
* Propenoyl-CoA => Propanoyl-CoA. Propanoyl-CoA + NADP+ <=> Propenoyl-CoA + NADPH + H+ (R00919, EC 1.3.1.-). Catalysed by acrylyl-CoA reductase (NADPH): Mvan_1903.
* beta-Alanine <=> 3-Oxopropanoate. beta-Alanine + 2-Oxoglutarate <=> 3-Oxopropanoate + L-Glutamate (R00908, EC 2.6.1.19). Catalysed by 4-aminobutyrate aminotransferase / (S)-3-amino-2-methylpropionate transaminase / 5-aminovalerate transaminase: Mvan_1858, Mvan_2581.
* Acetyl-CoA => Malonyl-CoA. ATP + Acetyl-CoA + HCO3- <=> ADP + Orthophosphate + Malonyl-CoA (R00742, EC 6.4.1.2). Catalysed by acetyl-CoA carboxylase biotin carboxyl carrier protein: Mvan_1780; acetyl-CoA/propionyl-CoA/long-chain acyl-CoA carboxylase, biotin carboxylase, biotin carboxyl carrier protein: Mvan_1664; acetyl-CoA/propionyl-CoA carboxylase carboxyl transferase subunit: Mvan_3758.
* (S)-Methylmalonate semialdehyde => Propanoyl-CoA. (S)-Methylmalonate semialdehyde + CoA + NAD+ <=> Propanoyl-CoA + CO2 + NADH + H+ (R00935, EC 1.2.1.27). Catalysed by malonate-semialdehyde dehydrogenase (acetylating) / methylmalonate-semialdehyde dehydrogenase: Mvan_1362, Mvan_1824.
* Succinate <=> Succinyl-CoA. ATP + Succinate + CoA <=> ADP + Orthophosphate + Succinyl-CoA (R00405, EC 6.2.1.5). Catalysed by succinyl-CoA synthetase alpha subunit: Mvan_4869; succinyl-CoA synthetase beta subunit: Mvan_4870.
* 2-Hydroxybutanoic acid <=> 2-Oxobutanoate. 2-Hydroxybutanoic acid + NAD+ <=> 2-Oxobutanoate + NADH + H+ (R01000, EC 1.1.1.27). Catalysed by L-lactate dehydrogenase: Mvan_0439.

Modules complete in this genome:
* Propanoyl-CoA metabolism, propanoyl-CoA => succinyl-CoA (M00741)
